MapMan bin: Coenzyme metabolism > biotin biosynthesis > biotin:protein ligase
Species: Oryza brachyantha
Database: MapMan bin assignment (PLAZA 5.0)
Identifier: 7.6.4
Parent bin: Coenzyme metabolism > biotin biosynthesis

Genes assigned to this bin (1):
- OB02G14340
